Pathway: Exopolysaccharide biosynthesis - Halomonas qaidamensis
KEGG pathway hqd00543
Organism: Halomonas qaidamensis (Prokaryotes > Bacteria > other Gammaproteobacteria > Halomonas)
Derived from the reference map by orthology, which does not show that the pathway is active here.
Class: Metabolism > Glycan biosynthesis and metabolism

[Genes]
- cysE (K1Y77_03200): serine O-acetyltransferase [K00640; EC 2.3.1.30]
